L-histidine biosynthesis in Nitrosomonas communis

Class: Amino-acid biosynthesis. Proteins placed by automatic annotation (unreviewed entries).

Sub-pathway: L-histidine from 5-phospho-alpha-D-ribose 1-diphosphate
Step 1 of 9: ATP phosphoribosyltransferase (EC 2.4.2.17). Genes: hisG (AAW31_14365, A0A0F7KDX1), hisG (SAMN05421863_102621, A0A1I4QF12)
  1-(5-phospho-beta-D-ribosyl)-ATP + diphosphate = 5-phospho-alpha-D-ribose 1-diphosphate + ATP [RHEA:18473]
Step 2 of 9: phosphoribosyl-ATP diphosphatase (EC 3.6.1.31). Genes: hisE (AAW31_17400, A0A0F7KFG4), hisE (SAMN05421863_100388, A0A1I4K2X8)
  1-(5-phospho-beta-D-ribosyl)-ATP + H2O = 1-(5-phospho-beta-D-ribosyl)-5'-AMP + diphosphate + H(+) [RHEA:22828]
Step 3 of 9: phosphoribosyl-AMP cyclohydrolase (EC 3.5.4.19); phosphoribosyl-ATP diphosphatase (EC 3.6.1.31). Genes: hisI (AAW31_17405, A0A0F7KI39), hisI (SAMN05421863_100387, A0A1I4K2V4)
  1-(5-phospho-beta-D-ribosyl)-5'-AMP + H2O = 1-(5-phospho-beta-D-ribosyl)-5-[(5-phospho-beta-D-ribosylamino)methylideneamino]imidazole-4-carboxamide [RHEA:20049]
  1-(5-phospho-beta-D-ribosyl)-ATP + H2O = 1-(5-phospho-beta-D-ribosyl)-5'-AMP + diphosphate + H(+) [RHEA:22828]
Step 4 of 9: 1-(5-phosphoribosyl)-5-[(5-phosphoribosylamino)methylideneamino]imidazole-4-carboxamide isomerase (EC 5.3.1.16). Genes: hisA (AAW31_17415, A0A0F7KK02), hisA (SAMN05421863_100385, A0A1I4K3I4)
  1-(5-phospho-beta-D-ribosyl)-5-[(5-phospho-beta-D-ribosylamino)methylideneamino]imidazole-4-carboxamide = 5-[(5-phospho-1-deoxy-D-ribulos-1-ylimino)methylamino]-1-(5-phospho-beta-D-ribosyl)imidazole-4-carboxamide [RHEA:15469]
Step 5 of 9: imidazole glycerol-phosphate synthase (EC 4.3.2.10). Genes: hisF (AAW31_17410, A0A0F7KLJ8), hisF (SAMN05421863_100386, A0A1I4K2Q4)
  5-[(5-phospho-1-deoxy-D-ribulos-1-ylimino)methylamino]-1-(5-phospho-beta-D-ribosyl)imidazole-4-carboxamide + L-glutamine = D-erythro-1-(imidazol-4-yl)glycerol 3-phosphate + 5-amino-1-(5-phospho-beta-D-ribosyl)imidazole-4-carboxamide + L-glutamate + H(+) [RHEA:24793]
Step 5 of 9: imidazole glycerol-phosphate synthase (EC 4.3.2.10); glutaminase (EC 3.5.1.2). Genes: hisH (AAW31_17420, A0A0F7KJ93), hisH (SAMN05421863_100384, A0A1I4K2R6)
  5-[(5-phospho-1-deoxy-D-ribulos-1-ylimino)methylamino]-1-(5-phospho-beta-D-ribosyl)imidazole-4-carboxamide + L-glutamine = D-erythro-1-(imidazol-4-yl)glycerol 3-phosphate + 5-amino-1-(5-phospho-beta-D-ribosyl)imidazole-4-carboxamide + L-glutamate + H(+) [RHEA:24793]
  L-glutamine + H2O = L-glutamate + NH4(+) [RHEA:15889]
Step 6 of 9: imidazoleglycerol-phosphate dehydratase (EC 4.2.1.19). Genes: hisB (AAW31_17425, A0A0F7KJR1), hisB (SAMN05421863_100383, A0A1I4K383)
  D-erythro-1-(imidazol-4-yl)glycerol 3-phosphate = 3-(imidazol-4-yl)-2-oxopropyl phosphate + H2O [RHEA:11040]
Step 7 of 9: histidinol-phosphate transaminase (EC 2.6.1.9). Genes: hisC (AAW31_16765, A0A0F7KF84), hisC (AAW31_17430, A0A0F7KFG8), hisC (SAMN05421863_100382, A0A1I4K2E9), hisC (SAMN05421863_105012, A0A1I4TFE2)
  L-histidinol phosphate + 2-oxoglutarate = 3-(imidazol-4-yl)-2-oxopropyl phosphate + L-glutamate [RHEA:23744]
Step 9 of 9: histidinol dehydrogenase (EC 1.1.1.23). Genes: hisD (AAW31_14370, A0A0F7KJJ7), hisD (SAMN05421863_102620, A0A1I4QEV1)
  L-histidinol + 2 NAD(+) + H2O = L-histidine + 2 NADH + 3 H(+) [RHEA:20641]

Not placed at a step:
Other members. Genes: hisZ (AAW31_05490, A0A0F7KAQ6), hisZ (SAMN05421863_101067, A0A1I4MK58)
